Organism: Halosimplex carlsbadense 2-9-1. Proteins placed by automatic annotation (unreviewed entries).

Sub-pathway: L-homoserine from L-aspartate
Step 1 of 3: aspartate kinase (EC 2.7.2.4). Genes: C475_04935 (M0D0C6)
  L-aspartate + ATP = 4-phospho-L-aspartate + ADP [RHEA:23776]

Sub-pathway: O-acetyl-L-homoserine from L-homoserine
Step 1 of 1: homoserine O-acetyltransferase (EC 2.3.1.31). Genes: metXA (C475_06805, M0D0E6)
  L-homoserine + acetyl-CoA = O-acetyl-L-homoserine + CoA [RHEA:13701]

Not placed at a step:
Other members. Genes: C475_17923 (M0CGK3)

Pathway: L-methionine biosynthesis via de novo pathway (amino-acid biosynthesis) in Halosimplex carlsbadense 2-9-1.
